Transport, Outer Membrane in Prevotella saccharolytica JCM 17484
Subsystem of EMBL GEMs Prevotella saccharolytica JCM 17484, a genome-scale metabolic model of Prevotella saccharolytica JCM 17484. It holds 7 reactions and 1 gene.
The model file names no subsystems; reactions are grouped by the subsystem or pathway that their identifiers have in BiGG, VMH, KEGG or MetaCyc, so a group may be only a fragment of its pathway.

- 2-Oxobutanoate [extracellular space] <-> 2-Oxobutanoate [periplasm]. 2-oxobutanoate transport via diffusion (extracellular to periplasm), encoded by WP_025799163.1.
- 3,4-Dihydroxybenzoate [extracellular space] <-> 3,4-Dihydroxybenzoate [periplasm]. 3,4DHBZt2, no gene assigned.
- Fe-enterobactin [extracellular space] + H+ [periplasm] -> H+ [cytosol] + Fe-enterobactin [periplasm]. Fe-enterobactin transport via ton system (extracellular), no gene assigned.
- Guanine [extracellular space] <-> Guanine [periplasm]. Guanine transport via diffusion (extracellular to periplasm), encoded by WP_025799163.1.
- KDO(2)-lipid IV(A) [periplasm] -> KDO(2)-lipid IV(A) [extracellular space]. KDO(2)-lipid IV A transport via vector (periplasm to extracellular), no gene assigned.
- H+ [periplasm] + Salmochelin-S4-Fe-III [extracellular space] -> H+ [cytosol] + Salmochelin-S4-Fe-III [periplasm]. Salmochelin S4 Fe III transport via ton system extracellular, no gene assigned.
- Toluene [extracellular space] <-> Toluene [periplasm]. Toluene  outer membrane porin transport, encoded by WP_025799163.1.